Glycolysis / Gluconeogenesis - Pseudomonas tremae
KEGG pathway ptre00010
Organism: Pseudomonas tremae (Prokaryotes > Bacteria > other Gammaproteobacteria > Pseudomonas)
The steps and any description are KEGG's general ones. This genome's genes are matched to them by orthology.
Only part of this genome's gene assignments is listed here.
Class: Metabolism > Carbohydrate metabolism

Gluconeogenesis, oxaloacetate => fructose-6P (module M00003, complete in this genome):
1. Oxaloacetate => Phosphoenolpyruvate. Reaction R00431 or R00726 or R00341.
2. Phosphoenolpyruvate <=> 2-Phospho-D-glycerate. 2-Phospho-D-glycerate <=> Phosphoenolpyruvate + H2O (R00658, EC 4.2.1.11). Catalysed by enolase 1/2/3: eno (I9H09_06695), eno (I9H09_25260).
3. 2-Phospho-D-glycerate <=> 3-Phospho-D-glycerate (R01518, EC 5.4.2.12). Catalysed by 2,3-bisphosphoglycerate-independent phosphoglycerate mutase: I9H09_24140.
4. 3-Phospho-D-glycerate <=> 3-Phospho-D-glyceroyl phosphate. ATP + 3-Phospho-D-glycerate <=> ADP + 3-Phospho-D-glyceroyl phosphate (R01512, EC 2.7.2.3). Catalysed by phosphoglycerate kinase: I9H09_23410.
5. 3-Phospho-D-glyceroyl phosphate <=> D-Glyceraldehyde 3-phosphate. Reaction R01061 or R01063.
6. D-Glyceraldehyde 3-phosphate <=> Glycerone phosphate. Reaction R01015.
7. Glycerone phosphate + D-Glyceraldehyde 3-phosphate <=> D-Fructose 1,6-bisphosphate. D-Fructose 1,6-bisphosphate <=> Glycerone phosphate + D-Glyceraldehyde 3-phosphate (R01068, EC 4.1.2.13). Catalysed by fructose-bisphosphate aldolase, class II: fba (I9H09_23390).
8. D-Fructose 1,6-bisphosphate => D-Fructose 6-phosphate. D-Fructose 1,6-bisphosphate + H2O <=> D-Fructose 6-phosphate + Orthophosphate (R00762, EC 3.1.3.11). Catalysed by fructose-1,6-bisphosphatase I: I9H09_22430.

Pyruvate oxidation, pyruvate => acetyl-CoA (module M00307, complete in this genome):
1. Pyruvate + Thiamin diphosphate => 2-(alpha-Hydroxyethyl)thiamine diphosphate. Pyruvate + Thiamin diphosphate <=> 2-(alpha-Hydroxyethyl)thiamine diphosphate + CO2 (R00014, EC 1.2.4.1). Catalysed by pyruvate dehydrogenase E1 component: aceE (I9H09_21650).
2. 2-(alpha-Hydroxyethyl)thiamine diphosphate + Enzyme N6-(lipoyl)lysine <=> [Dihydrolipoyllysine-residue acetyltransferase] S-acetyldihydrolipoyllysine + Thiamin diphosphate (R03270, EC 1.2.4.1). Catalysed by pyruvate dehydrogenase E1 component: aceE.
3. [Dihydrolipoyllysine-residue acetyltransferase] S-acetyldihydrolipoyllysine <=> Acetyl-CoA + Enzyme N6-(dihydrolipoyl)lysine. Acetyl-CoA + Enzyme N6-(dihydrolipoyl)lysine <=> CoA + [Dihydrolipoyllysine-residue acetyltransferase] S-acetyldihydrolipoyllysine (R02569, EC 2.3.1.12). Catalysed by pyruvate dehydrogenase E2 component (dihydrolipoyllysine-residue acetyltransferase): aceF (I9H09_21655).
- Alternative to steps 1-3: Pyruvate => Acetyl-CoA. Pyruvate + CoA + NAD+ <=> Acetyl-CoA + CO2 + NADH + H+ (R00209, EC 1.2.1.104). Catalysed by pyruvate dehydrogenase E1 component: aceE; dihydrolipoyl dehydrogenase: lpdA (I9H09_15590); pyruvate dehydrogenase E2 component (dihydrolipoyllysine-residue acetyltransferase): aceF.
4. Enzyme N6-(dihydrolipoyl)lysine <=> Enzyme N6-(lipoyl)lysine. Enzyme N6-(dihydrolipoyl)lysine + NAD+ <=> Enzyme N6-(lipoyl)lysine + NADH + H+ (R07618, EC 1.8.1.4). Catalysed by dihydrolipoyl dehydrogenase: lpdA.

Glycolysis (Embden-Meyerhof pathway), glucose => pyruvate (module M00001, partly present):
1. alpha-D-Glucose => alpha-D-Glucose 6-phosphate. ATP + alpha-D-Glucose <=> ADP + alpha-D-Glucose 6-phosphate (R01786, EC 2.7.1.2). Catalysed by glucokinase: I9H09_05290.
2. alpha-D-Glucose 6-phosphate <=> D-Fructose 6-phosphate (R13199, EC 5.3.1.9). Catalysed by glucose-6-phosphate isomerase: pgi (I9H09_03025).
3. D-Fructose 6-phosphate => D-Fructose 1,6-bisphosphate. Reaction R00756 or R05805.
4. D-Fructose 1,6-bisphosphate <=> Glycerone phosphate + D-Glyceraldehyde 3-phosphate. Reaction R01068 (fba), as in step 7 of module M00003.
5. Glycerone phosphate <=> D-Glyceraldehyde 3-phosphate. Reaction R01015.
6. D-Glyceraldehyde 3-phosphate <=> 3-Phospho-D-glyceroyl phosphate. Reaction R01061 or R01063.
7. 3-Phospho-D-glyceroyl phosphate <=> 3-Phospho-D-glycerate. Reaction R01512 (I9H09_23410), as in step 4 of module M00003.
8. 3-Phospho-D-glycerate <=> 2-Phospho-D-glycerate. Reaction R01518 (I9H09_24140), as in step 3 of module M00003.
9. 2-Phospho-D-glycerate <=> Phosphoenolpyruvate. Reaction R00658 (eno), as in step 2 of module M00003.
10. Phosphoenolpyruvate => Pyruvate. ATP + Pyruvate <=> ADP + Phosphoenolpyruvate (R00200, EC 2.7.1.40). Catalysed by pyruvate kinase: pyk (I9H09_18955).

Further reactions:
- alpha-D-Glucose <=> beta-D-Glucose (R01602, EC 5.1.3.3). Catalysed by aldose 1-epimerase: I9H09_04325, I9H09_13780.
- beta-D-Glucose => beta-D-Glucose 6-phosphate. ATP + beta-D-Glucose <=> ADP + beta-D-Glucose 6-phosphate (R01600, EC 2.7.1.2). Catalysed by glucokinase: I9H09_05290.
- alpha-D-Glucose 6-phosphate <=> beta-D-Glucose 6-phosphate (R02739, EC 5.3.1.9). Catalysed by glucose-6-phosphate isomerase: pgi.
- alpha-D-Glucose 6-phosphate <=> beta-D-Fructose 6-phosphate (R02740, EC 5.3.1.9). Catalysed by glucose-6-phosphate isomerase: pgi.
- Pyruvate <=> Phosphoenolpyruvate. ATP + Pyruvate + H2O <=> AMP + Phosphoenolpyruvate + Orthophosphate (R00199, EC 2.7.9.2). Catalysed by pyruvate, water dikinase: ppsA (I9H09_15195).
- Acetate => Acetyl-CoA. ATP + Acetate + CoA <=> AMP + Diphosphate + Acetyl-CoA (R00235, EC 6.2.1.1). Catalysed by acetyl-CoA synthetase: acs (I9H09_08030).
- Acetaldehyde <=> Acetate. Acetaldehyde + NAD+ + H2O <=> Acetate + NADH + H+ (R00710, EC 1.2.1.3). Catalysed by aldehyde dehydrogenase (NAD+): I9H09_08295, I9H09_09725.
- Acetaldehyde <=> Acetate. Acetaldehyde + NADP+ + H2O <=> Acetate + NADPH + H+ (R00711, EC 1.2.1.-). Catalysed by aldehyde dehydrogenase: I9H09_03865.
- Ethanol <=> Acetaldehyde. Ethanol + NADP+ <=> Acetaldehyde + NADPH + H+ (R00746, EC 1.1.1.2). Catalysed by alcohol dehydrogenase (NADP+): I9H09_15690.
- Ethanol <=> Acetaldehyde. Ethanol + NAD+ <=> Acetaldehyde + NADH + H+ (R00754, EC 1.1.1.1). Catalysed by alcohol dehydrogenase: yiaY (I9H09_18745).
- D-Glucose 1-phosphate <=> alpha-D-Glucose 6-phosphate (R00959, EC 5.4.2.2). Catalysed by phosphoglucomutase: I9H09_11990; phosphomannomutase / phosphoglucomutase: I9H09_00145.

Modules complete in this genome:
- Glycolysis, core module involving three-carbon compounds (M00002)
- Gluconeogenesis, oxaloacetate => fructose-6P (M00003)
- Pyruvate oxidation, pyruvate => acetyl-CoA (M00307)
